One subsystem of EMBL GEMs Spiroplasma cantharicola CC 1, a genome-scale metabolic model of Spiroplasma cantharicola CC 1: 4 reactions and 4 genes.
The model file names no subsystems; reactions are grouped by the subsystem or pathway that their identifiers have in BiGG, VMH, KEGG or MetaCyc, so a group may be only a fragment of its pathway.

- ATP [cytosol] + H2O [cytosol] + Calcium [extracellular space] -> ADP [cytosol] + Calcium [cytosol] + H+ [cytosol] + Phosphate [cytosol]. Calcium transport via ABC system (EC 3.6.3.8), encoded by WP_053946225.1.
- 4 H+ [cytosol] + 0.5 O2 [cytosol] + Ubiquinol-8 [cytosol] -> H2O [cytosol] + Ubiquinone-8 [cytosol] + 4 H+ [periplasm]. Cytochrome oxidase bo3 (ubiquinol-8: 4 protons) (periplasm), no gene assigned.
- Flavin adenine dinucleotide reduced + Ubiquinone-8 -> Flavin adenine dinucleotide oxidized + Ubiquinol-8 in the cytosol. Succinate dehyrdogenase, no gene assigned.
- H+ + Nicotinamide adenine dinucleotide phosphate - reduced + Oxidized thioredoxin -> Nicotinamide adenine dinucleotide phosphate + Reduced thioredoxin in the cytosol. Thioredoxin reductase (NADPH) (EC 1.8.1.9), encoded by WP_053945760.1 or WP_053945818.1 or WP_053945848.1.

Subsystem: Oxidative Phosphorylation